FABP4 in ovarian cancer
Organism: Mus musculus. WikiPathways WP4400.
This pathway was inferred from Homo sapiens pathway WP4400.gpml (WP4400_r141653) with a 100.0% conversion rate.
Classified as: ovarian cancer; microRNA pathway; neoplastic cell; cancer pathway

Regulation of FABP4 in ovarian cancer. FABP4 (fatty acid binding protein) can substantially increase metastatic potential of ovarian cancer cells, and leads to more aggressive disease. Mir-409-3p negatively regulates FABP4 in ovarian cancer cells, and mir-409-3p is decreased in hypoxic conditions. Pink arrows indicates potential therapuetic therapeutic stratgeies; in Gharpure et al, DOPC nanoliposomes containing either miR-409-3p mimic or FABP4 siRNA was shown to inhibit tumor progression. 
Description was adapted from Gharpure et al.

Interactions (the order is not curated; it follows the arrows of the diagram):
1. Hypoxia -| mmu-mir-409 (Gm54371) [tumor cell]
2. mmu-mir-409 (Gm54371) [tumor cell] -| Fabp4 [tumor cell]
3. Fabp4 [tumor cell] => Aggressive disease (dashed line)
4. mir-409-3p mimic [vesicle] -| Fabp4 [tumor cell]
5. FABP4 siRNA [vesicle] -| Fabp4 [tumor cell]

Genes and proteins (2): Fabp4, Gm54371

Diagram labels: Legend; Tumor cell
References:
- Gharpure KM et al. (2018) FABP4 as a key determinant of metastatic potential of ovarian cancer. Nat Commun. PMID 30050129